Organism: Hordeum vulgare
Source: MapMan bin assignment (PLAZA 5.0)

Factor (1):
Horvu_MOREX_3H01G364500

Factor (1):
Horvu_MOREX_5H01G576200

Factor (1):
Horvu_MOREX_1H01G284700

MapMan bin: Photosynthesis > photophosphorylation > ATP synthase complex > assembly
Identifier: 1.1.9.3
Parent bin: Photosynthesis > photophosphorylation > ATP synthase complex
Child terms with annotated genes: Photosynthesis > photophosphorylation > ATP synthase complex > assembly > assembly factor (CGL160) (1); Photosynthesis > photophosphorylation > ATP synthase complex > assembly > assembly factor (BFA1) (1); Photosynthesis > photophosphorylation > ATP synthase complex > assembly > assembly factor (BFA3) (1)
